# Plant-pathogen interaction - Gossypium hirsutum (upland cotton) (part 1 of 2)
KEGG pathway ghi04626
Organism: Gossypium hirsutum (upland cotton) (Eukaryotes > Plants > Eudicots > Mallow family)
Genes are placed on KEGG's reference pathway by orthology. The organism may not use every step.
Class: Organismal Systems > Environmental adaptation

Plants lack animal-like adaptive immunity mechanisms, and therefore have evolved a specific system with multiple layers against invading pathogens. The primary response includes the perception of pathogens by cell-surface pattern-recognition receptors (PRRs) and is referred to as PAMP-triggered immunity (PTI). Activation of FLS2 and EFR triggers MAPK signaling pathway that activates defense genes for antimictobial compounds. The increase in the cytosolic Ca2+ concentration is also a regulator for production of reactive oxygen species and localized programmed cell death/hypersensitive response. The secondary response is called effector-triggered immunity (ETI). Pathogens can acquire the ability to suppress PTI by directly injecting effector proteins into the plant cell through secretion systems. In addition, pathogens can manipulate plant hormone signaling pathways to evade host immune responses using coronatine toxin. Some plants possess specific intracellular surveillance proteins (R proteins) to monitor the presence of pathogen virulence proteins. This ETI occurs with localized programmed cell death to arrest pathogen growth, resulting in cultivar-specific disease resistance.

[Interactions and regulation (reference wiring, genes placed by orthology)]
107886446 [FLS2] group (107886446 [FLS2], 107901844 [FLS2], 107904335 [FLS2], 107934650 [FLS2], 107928038 [FLS2], 107942093 [FLS2]) binds 107949187 [BAK1] group (107949187 [BAK1], 107899575 [BAK1], 107894629 [BAK1], 107893994 [BAK1], 107940746 [BAK1], 107919766 [BAK1], 107919768 [BAK1], 107898915 [BAK1], 107898916 [BAK1]) and 107922334 [CNGC] group (107922334 [CNGC], 107944962 [CNGC], 107890914 [CNGC], 107959840 [CNGC], 107921197 [CNGC], 107893439 [CNGC], 107946509 [CNGC], 107958465 [CNGC], 107893475 [CNGC], 107897381 [CNGC], 107926001 [CNGC], 107962137 [CNGC], 107906244 [CNGC], 107945860 [CNGC], 107948179 [CNGC], 107906415 [CNGC], 107963895 [CNGC], 107961724 [CNGC], 107888420 [CNGC], 107954493 [CNGC], 107906890 [CNGC], 107904253 [CNGC], 107908944 [CNGC], 107958944 [CNGC], 107933596 [CNGC], 107904702 [CNGC], 107903156 [CNGC], 107952949 [CNGC], 107923937 [CNGC], 107937618 [CNGC], 107959015 [CNGC], 107901640 [CNGC], 107917769 [CNGC], 121216291 [CNGC], 121206609 [CNGC], 121213804 [CNGC]).
Calcium cation activates 107902292 [CALM] group (107902292 [CALM], 107934864 [CALM], 107923643 [CALM], 107942094 [CALM], 107915087 [CALM], 107926352 [CALM], 107953131 [CALM], 107937405 [CALM], 107937406 [CALM], 107940778 [CALM], 107949054 [CALM], 107959245 [CALM], 107960357 [CALM], 107898047 [CALM], 107902047 [CALM], 107930979 [CALM], 107896600 [CALM], 107890452 [CALM], 107915312 [CALM], 107911812 [CALM], 107947617 [CALM], 107922917 [CALM], 107923286 [CALM], 107888591 [CALM], 121217646 [CALM], 121219438 [CALM], 121203603 [CALM], 121204830 [CALM], 121206403 [CALM], 121211258 [CALM], 107888027 [CML], 107896004 [CML], 107946766 [CML], 107956537 [CML], 107956599 [CML], 107912703 [CML], 107917477 [CML], 107926672 [CML], 107943918 [CML], 107898471 [CML], 107888035 [CML], 107888045 [CML], 107942856 [CML], 107943264 [CML], 107931157 [CML], 107933445 [CML], 107918656 [CML], 107921182 [CML], 107921192 [CML], 107895956 [CML], 107917555 [CML], 107946475 [CML], 107947621 [CML], 107952757 [CML], 107953912 [CML], 107941454 [CML], 107888159 [CML], 107889393 [CML], 107903947 [CML], 107917632 [CML], 107914317 [CML], 107926337 [CML], 107914674 [CML], 107958815 [CML], 107921829 [CML], 107911256 [CML], 107936324 [CML], 107938561 [CML], 107936609 [CML], 107936624 [CML], 107920905 [CML], 107943010 [CML], 107946292 [CML], 107949031 [CML], 107941607 [CML], 107960386 [CML], 107910175 [CML], 107891349 [CML], 107913255 [CML], 107913258 [CML], 107946953 [CML], 107955706 [CML], 107903399 [CML], 107928447 [CML], 107935246 [CML], 107926493 [CML], 107926528 [CML], 107927660 [CML], 107930954 [CML], 107914827 [CML], 107915984 [CML], 107921007 [CML], 107890658 [CML], 107892977 [CML], 107896905 [CML], 107896932 [CML], 107907794 [CML], 107942019 [CML], 107943447 [CML], 107946673 [CML], 107932486 [CML], 107933588 [CML], 107904679 [CML], 107908223 [CML], 107954981 [CML], 107887231 [CML], 107905948 [CML], 107908283 [CML], 107927424 [CML], 107923127 [CML], 107956997 [CML], 107908351 [CML], 107954660 [CML], 107910278 [CML], 107938698 [CML], 107951355 [CML], 107952538 [CML], 107952579 [CML], 107945674 [CML], 107911254 [CML], 107923037 [CML], 107929031 [CML], 107916025 [CML], 107941971 [CML], 107941041 [CML], 107915863 [CML], 121229458 [CML], 121229519 [CML], 121231825 [CML], 107908484 [CML], 107926466 [CML], 121203078 [CML], 121208288 [CML], 121209530 [CML], 121209887 [CML], 121210993 [CML], 121212205 [CML], 121213980 [CML]), 107904878 [CPK] group (107904878 [CPK], 107918800 [CPK], 107920041 [CPK], 107914259 [CPK], 107924393 [CPK], 107939453 [CPK], 107909452 [CPK], 107921635 [CPK], 107889332 [CPK], 107903778 [CPK], 107903819 [CPK], 107945068 [CPK], 107948518 [CPK], 107935385 [CPK], 107945366 [CPK], 107921162 [CPK], 107938362 [CPK], 107920434 [CPK], 107954291 [CPK], 107954319 [CPK], 107961177 [CPK], 107942972 [CPK], 107936545 [CPK], 107948592 [CPK], 107912811 [CPK], 107938101 [CPK], 107896275 [CPK], 107916813 [CPK], 107925306 [CPK], 107953190 [CPK], 107890111 [CPK], 107903261 [CPK], 107904476 [CPK], 107891295 [CPK], 107915940 [CPK], 107899195 [CPK], 107897601 [CPK], 107940828 [CPK], 107943387 [CPK], 107951565 [CPK], 107940503 [CPK], 107957476 [CPK], 107903322 [CPK], 107903365 [CPK], 107898904 [CPK], 107910503 [CPK], 107917802 [CPK], 107912153 [CPK], 107951965 [CPK], 107954463 [CPK], 107908981 [CPK], 107891408 [CPK], 107892554 [CPK], 107943437 [CPK], 107899414 [CPK], 107894006 [CPK], 107894007 [CPK], 107912990 [CPK], 107915714 [CPK], 107947067 [CPK], 107905544 [CPK], 107927387 [CPK], 107960180 [CPK], 107899539 [CPK], 121216275 [CPK], 121216962 [CPK], 121218699 [CPK], 121220141 [CPK], 121225104 [CPK], 121228240 [CPK], 121229433 [CPK], 107890303 [CPK], 121202964 [CPK], 121206166 [CPK], 121211151 [CPK], 121213785 [CPK], 107937641 [CPK], 107934498 [CPK], 107891389 [CPK], 107944406 [CPK], 121209738 [CPK], 107909676 [CPK], 107889348 [CPK], 107912229 [CPK], 107927993 [CPK], 107948907 [CPK], 121210794 [CPK], 107945410 [CPK], 107897804 [CPK], 107913204 [CPK]) and 107904951 [RBOH] group (107904951 [RBOH], 107949620 [RBOH], 107943951 [RBOH], 107953596 [RBOH], 107937990 [RBOH], 107927187 [RBOH], 107958792 [RBOH], 107942222 [RBOH], 107946906 [RBOH], 107951223 [RBOH], 107946633 [RBOH], 107949016 [RBOH], 107921843 [RBOH], 107949499 [RBOH], 107951973 [RBOH], 107905423 [RBOH], 107929888 [RBOH], 107942369 [RBOH], 107960417 [RBOH], 107947059 [RBOH], 107957571 [RBOH]).
Calcium cation indirectly activates 107900875 [MPK4] group (107900875 [MPK4], 107923741 [MPK4], 107940395 [MPK4], 107945951 [MPK4], 107954530 [MPK4], 107955272 [MPK4], 107955273 [MPK4]) and 107959059 [MPK3] group (107959059 [MPK3], 107906192 [MPK3], 107950317 [MPK3], 121224226 [MPK3], 107910669 [MPK6], 107914583 [MPK6], 107927498 [MPK6], 107896762 [MPK6], 107903096 [MPK6], 107927416 [MPK6], 107887044 [MPK6]).
107904878 [CPK] group activates 107904951 [RBOH] group by phosphorylation.
107902292 [CALM] group activates 107933448 [NOA1]/107955121 [NOA1].
107900875 [MPK4] group indirectly activates 107899596 [WRKY33] group (107899596 [WRKY33], 107927127 [WRKY33], 107935081 [WRKY33], 107948975 [WRKY33]).
107959059 [MPK3] group indirectly activates 107949502 [WRKY29] group (107949502 [WRKY29], 107952126 [WRKY29], 107900867 [WRKY22], 107911499 [WRKY22], 107924415 [WRKY22], 121202801 [WRKY22]).
107886446 [FLS2] group activates 107942035 [MEKK1] group (107942035 [MEKK1], 107951438 [MEKK1], 107910263 [MEKK1], 107924332 [MEKK1]).
107942035 [MEKK1] group indirectly activates 107900875 [MPK4] group.
107942035 [MEKK1] group activates 107893314 [MAP2K1] group (107893314 [MAP2K1], 107932005 [MAP2K1], 107940146 [MAP2K1], 107932209 [MAP2K1]) and 107960759 [MKK4_5] group (107960759 [MKK4_5], 107906348 [MKK4_5], 107963220 [MKK4_5], 121230801 [MKK4_5]) by phosphorylation.
107960759 [MKK4_5] group activates 107959059 [MPK3] group by phosphorylation.
107893314 [MAP2K1] group activates 107900875 [MPK4] group by phosphorylation.
107893314 [MAP2K1] group indirectly activates 107959059 [MPK3] group.
107910066 [RIN4] group (107910066 [RIN4], 107925937 [RIN4], 107938993 [RIN4], 107962808 [RIN4], 107961948 [RIN4], 107944972 [RIN4]) binds 107946788 [RPM1]/107946655 [RPM1].
107946788 [RPM1]/107946655 [RPM1] indirectly activates the complex of 107940634 [HSP90B] group (107940634 [HSP90B], 107887391 [HSP90B], 107940719 [HSP90B], 107956257 [HSP90B], 107938130 [HSP90B], 107938131 [HSP90B], 107918132 [HSP90B], 107954949 [HSP90B], 107936466 [HSP90B], 121218137 [HSP90B], 107919928 [HSP90A], 107944964 [HSP90A], 107927140 [HSP90A], 107947319 [HSP90A], 107895167 [HSP90A], 107926191 [HSP90A], 107944565 [HSP90A], 107919478 [HSP90A], 107919479 [HSP90A], 107922010 [HSP90A], 107926182 [HSP90A], 121206214 [HSP90A]) + 107917913 [SUGT1] group (107917913 [SUGT1], 107914611 [SUGT1], 107951829 [SUGT1], 107944433 [SUGT1], 107942356 [SUGT1]) + 107930282 [RAR1]/107890826 [RAR1].
107910066 [RIN4] group activates 107907127 [RPS2] group (107907127 [RPS2], 107895553 [RPS2], 107895555 [RPS2], 107902224 [RPS2], 107902228 [RPS2], 107902229 [RPS2], 107902239 [RPS2], 107902245 [RPS2], 107902248 [RPS2], 107902257 [RPS2], 107902258 [RPS2], 107902259 [RPS2], 107902261 [RPS2], 107902263 [RPS2], 107902266 [RPS2], 107902246 [RPS2], 107903574 [RPS2], 107903581 [RPS2], 107903585 [RPS2], 107903589 [RPS2], 107903591 [RPS2], 107903610 [RPS2], 107903619 [RPS2], 107903635 [RPS2], 107902585 [RPS2], 107902717 [RPS2], 107928252 [RPS2], 107932738 [RPS2], 107943972 [RPS2], 107933888 [RPS2], 107933895 [RPS2], 107933912 [RPS2], 107933933 [RPS2], 107937374 [RPS2], 107937375 [RPS2], 107942982 [RPS2], 107942984 [RPS2], 107944017 [RPS2], 107948658 [RPS2], 107948675 [RPS2], 107939878 [RPS2], 107916637 [RPS2], 107927458 [RPS2], 107928572 [RPS2], 107929701 [RPS2], 107915481 [RPS2], 107929706 [RPS2], 107929723 [RPS2], 107929733 [RPS2], 107942236 [RPS2], 107947757 [RPS2], 107929782 [RPS2], 107947965 [RPS2], 107947969 [RPS2], 107951782 [RPS2], 107955493 [RPS2], 107944739 [RPS2], 107928045 [RPS2], 107928078 [RPS2], 107928100 [RPS2], 107960152 [RPS2], 107929731 [RPS2], 107929732 [RPS2], 107933892 [RPS2], 107902903 [RPS2], 121223230 [RPS2], 107937733 [RPS2]) by dissociation.
107907127 [RPS2] group indirectly activates the complex of 107940634 [HSP90B] group + 107917913 [SUGT1] group + 107930282 [RAR1]/107890826 [RAR1].

[Genes]
107904878: calcium-dependent protein kinase 11 isoform X1 [K13412; EC 2.7.11.1]
107918800: calcium-dependent protein kinase 26-like [K13412; EC 2.7.11.1]
107920041: calcium-dependent protein kinase 33 [K13412; EC 2.7.11.1]
107914259: calcium-dependent protein kinase 28-like [K13412; EC 2.7.11.1]
107924393: calcium-dependent protein kinase 1-like [K13412; EC 2.7.11.1]
107939453: calcium-dependent protein kinase 17-like [K13412; EC 2.7.11.1]
107909452: LOW QUALITY PROTEIN: calcium-dependent protein kinase 28 [K13412; EC 2.7.11.1]
107921635: calcium-dependent protein kinase 26-like [K13412; EC 2.7.11.1]
107889332: calcium-dependent protein kinase 7 [K13412; EC 2.7.11.1]
107903778: calcium-dependent protein kinase 24-like isoform X1 [K13412; EC 2.7.11.1]
107903819: calcium-dependent protein kinase 24-like [K13412; EC 2.7.11.1]
107945068: calcium-dependent protein kinase 17 [K13412; EC 2.7.11.1]
107948518: LOW QUALITY PROTEIN: calcium-dependent protein kinase 20 [K13412; EC 2.7.11.1]
107935385: calcium-dependent protein kinase 21 isoform X1 [K13412; EC 2.7.11.1]
107945366: calcium-dependent protein kinase 32-like [K13412; EC 2.7.11.1]
107921162: calcium-dependent protein kinase 26-like [K13412; EC 2.7.11.1]
107938362: calcium-dependent protein kinase 34-like [K13412; EC 2.7.11.1]
107920434: calcium-dependent protein kinase 26 isoform X1 [K13412; EC 2.7.11.1]
107954291: calcium-dependent protein kinase 8-like [K13412; EC 2.7.11.1]
107954319: calcium-dependent protein kinase 17-like [K13412; EC 2.7.11.1]
107961177: calcium-dependent protein kinase 24-like [K13412; EC 2.7.11.1]
107942972: calcium and calcium/calmodulin-dependent serine/threonine-protein kinase isoform X1 [K13412; EC 2.7.11.1]
107936545: calcium-dependent protein kinase 28 [K13412; EC 2.7.11.1]
107948592: calcium-dependent protein kinase 13 [K13412; EC 2.7.11.1]
107912811: calcium-dependent protein kinase 28 [K13412; EC 2.7.11.1]
107938101: calcium-dependent protein kinase 29-like [K13412; EC 2.7.11.1]
107896275: calcium-dependent protein kinase 1-like [K13412; EC 2.7.11.1]
107916813: calcium-dependent protein kinase 26 [K13412; EC 2.7.11.1]
107925306: calcium-dependent protein kinase 21-like isoform X1 [K13412; EC 2.7.11.1]
107953190: calcium-dependent protein kinase 17-like [K13412; EC 2.7.11.1]
107890111: calcium-dependent protein kinase 26-like [K13412; EC 2.7.11.1]
107903261: calcium-dependent protein kinase 34-like [K13412; EC 2.7.11.1]
107904476: calcium-dependent protein kinase 1 [K13412; EC 2.7.11.1]
107891295: calcium-dependent protein kinase 32 [K13412; EC 2.7.11.1]
107915940: calcium-dependent protein kinase 24-like isoform X1 [K13412; EC 2.7.11.1]
107899195: calcium-dependent protein kinase 20-like isoform X1 [K13412; EC 2.7.11.1]
107897601: calcium-dependent protein kinase 28 [K13412; EC 2.7.11.1]
107940828: calcium-dependent protein kinase 26 [K13412; EC 2.7.11.1]
107943387: calcium-dependent protein kinase 33 [K13412; EC 2.7.11.1]
107951565: calcium-dependent protein kinase 11-like [K13412; EC 2.7.11.1]
107940503: calcium-dependent protein kinase 24-like [K13412; EC 2.7.11.1]
107957476: calcium-dependent protein kinase 11 isoform X1 [K13412; EC 2.7.11.1]
107903322: calcium-dependent protein kinase 9 [K13412; EC 2.7.11.1]
107903365: calcium and calcium/calmodulin-dependent serine/threonine-protein kinase-like [K13412; EC 2.7.11.1]
107898904: calcium-dependent protein kinase 26 [K13412; EC 2.7.11.1]
107910503: calcium-dependent protein kinase 11-like [K13412; EC 2.7.11.1]
107917802: calcium-dependent protein kinase 2 isoform X1 [K13412; EC 2.7.11.1]
107912153: calcium-dependent protein kinase 10 [K13412; EC 2.7.11.1]
107951965: calcium-dependent protein kinase 3-like isoform X1 [K13412; EC 2.7.11.1]
107954463: calcium-dependent protein kinase 1 [K13412; EC 2.7.11.1]
107908981: calcium-dependent protein kinase 26 [K13412; EC 2.7.11.1]
107891408: calcium-dependent protein kinase 7 [K13412; EC 2.7.11.1]
107892554: calcium-dependent protein kinase 17-like [K13412; EC 2.7.11.1]
107943437: calcium-dependent protein kinase 34-like [K13412; EC 2.7.11.1]
107899414: calcium-dependent protein kinase 1-like [K13412; EC 2.7.11.1]
107894006: calcium-dependent protein kinase 4 [K13412; EC 2.7.11.1]
107894007: calcium-dependent protein kinase 26 [K13412; EC 2.7.11.1]
107912990: calcium-dependent protein kinase 28 isoform X1 [K13412; EC 2.7.11.1]
107915714: calcium-dependent protein kinase 1-like [K13412; EC 2.7.11.1]
107947067: calcium-dependent protein kinase 1 [K13412; EC 2.7.11.1]
107905544: calcium-dependent protein kinase 29-like isoform X1 [K13412; EC 2.7.11.1]
107927387: calcium-dependent protein kinase 24-like [K13412; EC 2.7.11.1]
107960180: calcium-dependent protein kinase 33-like [K13412; EC 2.7.11.1]
107899539: calcium-dependent protein kinase 13 [K13412; EC 2.7.11.1]
121216275: calcium-dependent protein kinase SK5-like [K13412; EC 2.7.11.1]
121216962: calcium-dependent protein kinase 33-like [K13412; EC 2.7.11.1]
121218699: calcium-dependent protein kinase 21-like [K13412; EC 2.7.11.1]
121220141: calcium-dependent protein kinase 34-like [K13412; EC 2.7.11.1]
121225104: calcium-dependent protein kinase 2-like [K13412; EC 2.7.11.1]
121228240: calcium-dependent protein kinase 26-like [K13412; EC 2.7.11.1]
121229433: calcium-dependent protein kinase 29-like isoform X1 [K13412; EC 2.7.11.1]
107890303: calcium-dependent protein kinase 17-like [K13412; EC 2.7.11.1]
121202964: calcium-dependent protein kinase 10-like [K13412; EC 2.7.11.1]
121206166: calcium-dependent protein kinase 32-like [K13412; EC 2.7.11.1]
121211151: calcium-dependent protein kinase 1-like [K13412; EC 2.7.11.1]
121213785: calcium-dependent protein kinase 32-like isoform X1 [K13412; EC 2.7.11.1]
107937641: calcium-dependent protein kinase SK5 [K13412; EC 2.7.11.1]
107934498: CDPK-related kinase 5-like [K13412; EC 2.7.11.1]
107891389: CDPK-related kinase 7 isoform X1 [K13412; EC 2.7.11.1]
107944406: CDPK-related protein kinase isoform X1 [K13412; EC 2.7.11.1]
121209738: CDPK-related kinase 3 isoform X1 [K13412; EC 2.7.11.1]
107909676: CDPK-related kinase 4 isoform X1 [K13412; EC 2.7.11.1]
107889348: CDPK-related kinase 7 [K13412; EC 2.7.11.1]
107912229: CDPK-related kinase 3 [K13412; EC 2.7.11.1]
107927993: CDPK-related protein kinase isoform X1 [K13412; EC 2.7.11.1]
107948907: CDPK-related kinase 4-like isoform X1 [K13412; EC 2.7.11.1]
121210794: CDPK-related kinase 5-like [K13412; EC 2.7.11.1]
107945410: CDPK-related kinase 5 isoform X1 [K13412; EC 2.7.11.1]
107897804: CDPK-related kinase 5 [K13412; EC 2.7.11.1]
107913204: CDPK-related kinase 5 isoform X1 [K13412; EC 2.7.11.1]
107904951: respiratory burst oxidase homolog protein D-like [K13447; EC 1.6.3.-, 1.11.1.-]
107949620: respiratory burst oxidase homolog protein C [K13447; EC 1.6.3.-, 1.11.1.-]
107943951: respiratory burst oxidase homolog protein B-like isoform X1 [K13447; EC 1.6.3.-, 1.11.1.-]
107953596: respiratory burst oxidase homolog protein C-like isoform X1 [K13447; EC 1.6.3.-, 1.11.1.-]
107937990: respiratory burst oxidase homolog protein C [K13447; EC 1.6.3.-, 1.11.1.-]
107927187: respiratory burst oxidase homolog protein B-like [K13447; EC 1.6.3.-, 1.11.1.-]
107958792: respiratory burst oxidase homolog protein A [K13447; EC 1.6.3.-, 1.11.1.-]
107942222: respiratory burst oxidase homolog protein B [K13447; EC 1.6.3.-, 1.11.1.-]
107946906: respiratory burst oxidase homolog protein C [K13447; EC 1.6.3.-, 1.11.1.-]
107951223: respiratory burst oxidase homolog protein A [K13447; EC 1.6.3.-, 1.11.1.-]
107946633: respiratory burst oxidase homolog protein C [K13447; EC 1.6.3.-, 1.11.1.-]
107949016: respiratory burst oxidase homolog protein A-like [K13447; EC 1.6.3.-, 1.11.1.-]
107921843: respiratory burst oxidase homolog protein D-like [K13447; EC 1.6.3.-, 1.11.1.-]
107949499: respiratory burst oxidase homolog protein A-like [K13447; EC 1.6.3.-, 1.11.1.-]
107951973: respiratory burst oxidase homolog protein A [K13447; EC 1.6.3.-, 1.11.1.-]
107905423: respiratory burst oxidase homolog protein D-like [K13447; EC 1.6.3.-, 1.11.1.-]
107929888: respiratory burst oxidase homolog protein E-like [K13447; EC 1.6.3.-, 1.11.1.-]
107942369: respiratory burst oxidase homolog protein E-like [K13447; EC 1.6.3.-, 1.11.1.-]
107960417: respiratory burst oxidase homolog protein D-like [K13447; EC 1.6.3.-, 1.11.1.-]
107947059: respiratory burst oxidase homolog protein A [K13447; EC 1.6.3.-, 1.11.1.-]
107957571: LOW QUALITY PROTEIN: respiratory burst oxidase homolog protein D [K13447; EC 1.6.3.-, 1.11.1.-]
107917946: cyclic nucleotide-gated ion channel 17-like [K27629]
107899752: cyclic nucleotide-gated ion channel 17-like [K27629]
107922334: cyclic nucleotide-gated ion channel 2-like [K05391]
107944962: protein CNGC15b-like [K05391]
107890914: probable cyclic nucleotide-gated ion channel 16 isoform X1 [K05391]
107959840: LOW QUALITY PROTEIN: cyclic nucleotide-gated ion channel 18-like [K05391]
107921197: cyclic nucleotide-gated ion channel 2-like [K05391]
107893439: probable cyclic nucleotide-gated ion channel 5 [K05391]
107946509: cyclic nucleotide-gated ion channel 1 isoform X1 [K05391]
107958465: putative cyclic nucleotide-gated ion channel 7 isoform X1 [K05391]
107893475: probable cyclic nucleotide-gated ion channel 14 [K05391]
107897381: cyclic nucleotide-gated ion channel 2-like [K05391]
107926001: cyclic nucleotide-gated ion channel 18-like [K05391]
107962137: protein CNGC15b-like [K05391]
107906244: putative cyclic nucleotide-gated ion channel 15 [K05391]
107945860: putative cyclic nucleotide-gated ion channel 13 isoform X1 [K05391]
107948179: cyclic nucleotide-gated ion channel 1-like [K05391]
107906415: putative cyclic nucleotide-gated ion channel 8 isoform X1 [K05391]
107963895: protein CNGC15b [K05391]
107961724: probable cyclic nucleotide-gated ion channel 14 [K05391]
107888420: probable cyclic nucleotide-gated ion channel 5 [K05391]
107954493: cyclic nucleotide-gated ion channel 1-like [K05391]
107906890: probable cyclic nucleotide-gated ion channel 5 [K05391]
107904253: cyclic nucleotide-gated ion channel 1-like [K05391]
107908944: cyclic nucleotide-gated ion channel 1 isoform X1 [K05391]
107958944: probable cyclic nucleotide-gated ion channel 5 isoform X1 [K05391]
107933596: probable cyclic nucleotide-gated ion channel 16 [K05391]
107904702: probable cyclic nucleotide-gated ion channel 20, chloroplastic isoform X1 [K05391]
107903156: protein CNGC15b-like [K05391]
107952949: cyclic nucleotide-gated ion channel 1-like [K05391]
107923937: probable cyclic nucleotide-gated ion channel 20, chloroplastic isoform X1 [K05391]
107937618: cyclic nucleotide-gated ion channel 1 [K05391]
107959015: putative cyclic nucleotide-gated ion channel 15 [K05391]
107901640: probable cyclic nucleotide-gated ion channel 14 isoform X1 [K05391]
107917769: cyclic nucleotide-gated ion channel 4 isoform X1 [K05391]
121216291: cyclic nucleotide-gated ion channel 2-like [K05391]
121206609: cyclic nucleotide-gated ion channel 2-like isoform X1 [K05391]
121213804: cyclic nucleotide-gated ion channel 4-like [K05391]
107902292: calmodulin-like isoform X1 [K02183]
107934864: probable calcium-binding protein CML46 [K02183]
107923643: calmodulin-like [K02183]
107942094: calmodulin [K02183]
107915087: calcium-binding protein CP1-like [K02183]
107926352: calcium-binding protein CP1-like [K02183]
107953131: calmodulin-7 [K02183]
107937405: probable calcium-binding protein CML46 [K02183]
107937406: probable calcium-binding protein CML46 [K02183]
107940778: calmodulin [K02183]
107949054: calmodulin [K02183]
107959245: calmodulin-7 [K02183]
107960357: probable calcium-binding protein CML46 [K02183]
107898047: probable calcium-binding protein CML46 [K02183]
107902047: calmodulin-7 [K02183]
107930979: calmodulin [K02183]
107896600: calcium-binding protein CP1-like [K02183]
107890452: probable calcium-binding protein CML46 [K02183]
107915312: calmodulin-like protein 8 isoform X1 [K02183]
107911812: probable calcium-binding protein CML46 [K02183]
107947617: probable calcium-binding protein CML45 [K02183]
107922917: probable calcium-binding protein CML46 [K02183]
107923286: calmodulin-like [K02183]
107888591: probable calcium-binding protein CML46 [K02183]
121217646: calmodulin-7-like [K02183]
121219438: calmodulin-7 [K02183]
121203603: calmodulin-7 [K02183]
121204830: calmodulin-like [K02183]
121206403: calcium-binding protein CP1-like [K02183]
121211258: calmodulin-like [K02183]
107888027: calcium-binding protein CML38-like [K13448]
107896004: putative calcium-binding protein CML23 [K13448]
107946766: probable calcium-binding protein CML11 [K13448]
107956537: probable calcium-binding protein CML15 [K13448]
107956599: probable calcium-binding protein CML28 [K13448]
107912703: probable calcium-binding protein CML23 [K13448]
107917477: probable calcium-binding protein CML23 [K13448]
107926672: probable calcium-binding protein CML15 [K13448]
107943918: probable calcium-binding protein CML15 [K13448]
107898471: calcium-binding protein CML38-like [K13448]
107888035: probable calcium-binding protein CML41 [K13448]
107888045: probable calcium-binding protein CML25 [K13448]
107942856: probable calcium-binding protein CML41 [K13448]
107943264: calmodulin-like protein 7 [K13448]
107931157: probable calcium-binding protein CML21 [K13448]
107933445: calcium-binding protein CBP [K13448]
107918656: probable calcium-binding protein CML11 [K13448]
107921182: probable calcium-binding protein CML25 [K13448]
107921192: probable calcium-binding protein CML44 [K13448]
107895956: probable calcium-binding protein CML13 [K13448]
107917555: probable calcium-binding protein CML21 [K13448]
107946475: probable calcium-binding protein CML15 [K13448]
107947621: probable calcium-binding protein CML15 [K13448]
107952757: calmodulin-like protein 3 [K13448]
107953912: calcium-binding protein CML24 [K13448]
107941454: probable calcium-binding protein CML27 [K13448]
107888159: calmodulin-like protein 3 [K13448]
107889393: probable calcium-binding protein CML35 [K13448]
107903947: probable calcium-binding protein CML25 [K13448]
107917632: polcalcin Ole e 3-like [K13448]
107914317: caltractin [K13448]
107926337: calcium-binding protein CBP-like [K13448]
